One subsystem of 16bestgem Desmarestia herbacea MALE, a genome-scale metabolic model of Desmarestia herbacea: 4 reactions and 9 genes.

1. cystathionine gamma-synthase
   O-succinyl-L-homoserine + L-cysteine <-> L-cystathionine + succinate + H+  (cytosol)
   Genes: (D_herbacea_M_contig140_2450_1) or (D_herbacea_M_contig151_2993_1) or (D_herbacea_M_contig200_5236_1)

2. Beta-cystathionase
   L-cystathionine + H2O -> L-homocysteine + pyruvate + ammonium  (cytosol)
   Genes: (D_herbacea_M_contig85_15358_1) or (D_herbacea_M_contig28_7608_1) or (D_herbacea_M_contig140_2450_1) or (D_herbacea_M_contig78_14772_1) or (D_herbacea_M_contig91_15794_1) or (D_herbacea_M_contig200_5236_1)

3. 5-methyltetrahydropteroyltri-L-glutamate:L-homocysteine S-methyltransferase
   5-methyltetrahydropteroyl tri-L-glutamate + L-homocysteine -> tetrahydropteroyl tri-L-glutamate + L-methionine  (cytosol)
   Genes: (D_herbacea_M_contig36_9339_1) or (D_herbacea_M_contig66_13816_1)

4. 5-Methyltetrahydrofolate:L-homocysteine S-methyltransferase
   a 5-methyltetrahydrofolate + L-homocysteine -> L-methionine + a tetrahydrofolate  (cytosol)
   Genes: (D_herbacea_M_contig36_9339_1) or (D_herbacea_M_contig66_13816_1)

Subsystem: L-methionine biosynthesis I